Pathway: Lysine degradation - Mus musculus (house mouse)
KEGG pathway mmu00310
Organism: Mus musculus (house mouse) (Eukaryotes > Animals > Mammals > Rodents)
Class: Metabolism > Amino acid metabolism

Lysine degradation, lysine => saccharopine => acetoacetyl-CoA (module M00032, complete in this genome):
1. L-Lysine => N6-(L-1,3-Dicarboxypropyl)-L-lysine. N6-(L-1,3-Dicarboxypropyl)-L-lysine + NADP+ + H2O <=> L-Lysine + 2-Oxoglutarate + NADPH + H+ (R00716, EC 1.5.1.8). Catalysed by alpha-aminoadipic semialdehyde synthase: Aass (30956).
2. N6-(L-1,3-Dicarboxypropyl)-L-lysine <=> L-2-Aminoadipate 6-semialdehyde. N6-(L-1,3-Dicarboxypropyl)-L-lysine + NAD+ + H2O <=> L-Glutamate + L-2-Aminoadipate 6-semialdehyde + NADH + H+ (R02313, EC 1.5.1.9). Catalysed by alpha-aminoadipic semialdehyde synthase: Aass.
3. L-2-Aminoadipate 6-semialdehyde => L-2-Aminoadipate. L-2-Aminoadipate 6-semialdehyde + NAD+ + H2O <=> L-2-Aminoadipate + NADH + H+ (R03102, EC 1.2.1.31). Catalysed by aldehyde dehydrogenase family 7 member A1: Aldh7a1 (110695). Alternatively: L-2-Aminoadipate 6-semialdehyde + NADP+ + H2O <=> L-2-Aminoadipate + NADPH + H+ (R03103, EC 1.2.1.31). Catalysed by aldehyde dehydrogenase family 7 member A1: Aldh7a1.
4. L-2-Aminoadipate <=> 2-Oxoadipate. L-2-Aminoadipate + 2-Oxoglutarate <=> 2-Oxoadipate + L-Glutamate (R01939, EC 2.6.1.39). Catalysed by kynurenine/2-aminoadipate aminotransferase: Aadat (23923).
5. 2-Oxoadipate + Enzyme N6-(lipoyl)lysine => [Dihydrolipoyllysine-residue succinyltransferase] S-glutaryldihydrolipoyllysine. 2-Oxoadipate + Enzyme N6-(lipoyl)lysine <=> [Dihydrolipoyllysine-residue succinyltransferase] S-glutaryldihydrolipoyllysine + CO2 (R01940, EC 1.2.4.-). Catalysed by 2-oxoadipate dehydrogenase E1 component: Dhtkd1 (209692). Alternatively: 2-Oxoadipate + Thiamin diphosphate <=> 4-Carboxy-1-hydroxybutyryl-ThPP + CO2 (R13166, EC 1.2.4.-). Catalysed by 2-oxoadipate dehydrogenase E1 component: Dhtkd1. Then: 4-Carboxy-1-hydroxybutyryl-ThPP + Enzyme N6-(lipoyl)lysine <=> [Dihydrolipoyllysine-residue succinyltransferase] S-glutaryldihydrolipoyllysine + Thiamin diphosphate (R13167, EC 1.2.4.-). Catalysed by 2-oxoadipate dehydrogenase E1 component: Dhtkd1.
6. [Dihydrolipoyllysine-residue succinyltransferase] S-glutaryldihydrolipoyllysine => Glutaryl-CoA. Glutaryl-CoA + Enzyme N6-(dihydrolipoyl)lysine <=> CoA + [Dihydrolipoyllysine-residue succinyltransferase] S-glutaryldihydrolipoyllysine (R02571, EC 2.3.1.61). Catalysed by 2-oxoglutarate dehydrogenase E2 component (dihydrolipoamide succinyltransferase): Dlst (78920).
Alternative to steps 5-6: 2-Oxoadipate => Glutaryl-CoA. 2-Oxoadipate + CoA + NAD+ <=> Glutaryl-CoA + CO2 + NADH + H+ (R01933, EC 1.2.1.-). Catalysed by dihydrolipoyl dehydrogenase: Dld (13382); 2-oxoglutarate dehydrogenase E2 component (dihydrolipoamide succinyltransferase): Dlst; 2-oxoadipate dehydrogenase E1 component: Dhtkd1.
7. New starting compound: Enzyme N6-(dihydrolipoyl)lysine => Enzyme N6-(lipoyl)lysine. Enzyme N6-(dihydrolipoyl)lysine + NAD+ <=> Enzyme N6-(lipoyl)lysine + NADH + H+ (R07618, EC 1.8.1.4). Catalysed by dihydrolipoyl dehydrogenase: Dld.
8. From the product of step 6: Glutaryl-CoA => Crotonoyl-CoA. Glutaryl-CoA + Electron-transferring flavoprotein <=> Crotonoyl-CoA + Reduced electron-transferring flavoprotein + CO2 (R02488, EC 1.3.8.6). Catalysed by glutaryl-CoA dehydrogenase: Gcdh (270076).
9. Crotonoyl-CoA => (S)-3-Hydroxybutanoyl-CoA. (S)-3-Hydroxybutanoyl-CoA <=> Crotonoyl-CoA + H2O (R03026, EC 4.2.1.17). Catalysed by enoyl-CoA hydratase: Echs1 (93747); enoyl-CoA hydratase / 3-hydroxyacyl-CoA dehydrogenase / 3,2-trans-enoyl-CoA isomerase: Ehhadh (74147); enoyl-CoA hydratase / long-chain 3-hydroxyacyl-CoA dehydrogenase: Hadha (97212).
10. (S)-3-Hydroxybutanoyl-CoA <=> Acetoacetyl-CoA. (S)-3-Hydroxybutanoyl-CoA + NAD+ <=> Acetoacetyl-CoA + NADH + H+ (R01975, EC 1.1.1.35). Catalysed by 3-hydroxyacyl-CoA dehydrogenase: Hadh (15107); enoyl-CoA hydratase / 3-hydroxyacyl-CoA dehydrogenase / 3,2-trans-enoyl-CoA isomerase: Ehhadh.

Further reactions:
Acetoacetyl-CoA => Acetyl-CoA. 2 Acetyl-CoA <=> CoA + Acetoacetyl-CoA (R00238, EC 2.3.1.9). Catalysed by acetyl-CoA C-acetyltransferase: Acat1 (110446), Acat2 (110460), Acat3 (224530).
L-Pipecolate => (S)-2,3,4,5-Tetrahydropyridine-2-carboxylate. L-Pipecolate + Oxygen <=> (S)-2,3,4,5-Tetrahydropyridine-2-carboxylate + Hydrogen peroxide (R02204, EC 1.5.3.7). Catalysed by sarcosine oxidase / L-pipecolate oxidase: Pipox (19193).
Protein lysine => Procollagen 5-hydroxy-L-lysine. Protein lysine + 2-Oxoglutarate + Oxygen <=> Procollagen 5-hydroxy-L-lysine + Succinate + CO2 (R03376, EC 1.14.11.4). Catalysed by procollagen-lysine,2-oxoglutarate 5-dioxygenase 1: Plod1 (18822); procollagen-lysine,2-oxoglutarate 5-dioxygenase 2: Plod2 (26432); lysyl hydroxylase/galactosyltransferase/glucosyltransferase: Plod3 (26433).
Procollagen 5-hydroxy-L-lysine => 5-(D-Galactosyloxy)-L-lysine-procollagen. UDP-alpha-D-galactose + Procollagen 5-hydroxy-L-lysine <=> UDP + 5-(D-Galactosyloxy)-L-lysine-procollagen (R03380, EC 2.4.1.50). Catalysed by collagen beta-1,O-galactosyltransferase: Colgalt1 (234407), Colgalt2 (269132); lysyl hydroxylase/galactosyltransferase/glucosyltransferase: Plod3.
L-Hydroxylysine => 5-Phosphooxy-L-lysine. GTP + L-Hydroxylysine <=> GDP + 5-Phosphooxy-L-lysine (R03378, EC 2.7.1.81). Catalysed by hydroxylysine kinase: Hykk (235386).
5-Phosphooxy-L-lysine => L-2-Aminoadipate 6-semialdehyde. 5-Phosphooxy-L-lysine + H2O <=> L-2-Aminoadipate 6-semialdehyde + Ammonia + Orthophosphate (R10270, EC 4.2.3.134). Catalysed by 5-phosphonooxy-L-lysine phospho-lyase: Phykpl (72947).
Protein lysine => Protein N6-methyl-L-lysine. Protein lysine + S-Adenosyl-L-methionine <=> Protein N6-methyl-L-lysine + S-Adenosyl-L-homocysteine (R03875, EC 2.1.1.354, 2.1.1.355, 2.1.1.356, 2.1.1.357, 2.1.1.359, 2.1.1.360, 2.1.1.361, 2.1.1.364, 2.1.1.367, 2.1.1.370, 2.1.1.371, 2.1.1.60). Catalysed by [histone H3]-lysine9 N-methyltransferase (ecotropic virus integration site 1 protein): Mecom (14013); [histone H3]-lysine4 N-trimethyltransferase ASH1L: Ash1l (192195); [histone H3]-lysine4 N-trimethyltransferase MLL1: Kmt2a (214162); [histone H3]-lysine4 N-trimethyltransferase MLL2: Kmt2d (381022); [histone H3]-lysine4 N-trimethyltransferase MLL3: Kmt2c (231051); [histone H3]-lysine4 N-trimethyltransferase MLL5: Kmt2e (69188); [histone H3]-lysine9 N-trimethyltransferase SUV39H: Suv39h1 (20937), Suv39h2 (64707); [histone H3]-lysine9 N-trimethyltransferase EHMT: Ehmt2 (110147), Ehmt1 (77683); [histone H3]-lysine4 N-trimethyltransferase SETD1: Setd1b (208043), Setd1a (233904); [histone H3]-lysine36 N-trimethyltransferase: Setd2 (235626); [histone H3]-lysine36 N-dimethyltransferase NSD2: Nsd2 (107823); [histone H3]-lysine4 N-dimethyltransferase / [histone H3]-lysine27 N-dimethyltransferase: Nsd3 (234135); [histone H3]-lysine4/36 N-trimethyltransferase SMYD: Smyd1 (12180), Smyd2 (226830), Smyd3 (69726); [histone H3]-lysine79 N-trimethyltransferase: Dot1l (208266); [histone H4]-lysine20 N-methyltransferase SETD8: Kmt5a (67956); [histone H3]-lysine27 N-trimethyltransferase EZH2: Ezh2 (14056); [histone H3]-lysine4 N-methyltransferase: Setd7 (73251); [histone H3]-lysine9 N-trimethyltransferase PRDM2: Prdm2 (110593); [histone H3]-lysine36 N-dimethyltransferase SETMAR: Setmar (74729); [histone H3]-lysine4 N-trimethyltransferase MLL4: Kmt2b (75410); [histone H3]-lysine36 N-dimethyltransferase NSD1: Nsd1 (18193); [histone H3]-lysine27 N-trimethyltransferase EZH1: Ezh1 (14055); [histone H3]-lysine9 N-trimethyltransferase SETDB2: Gm45935 (107303348), Setdb2 (239122); calmodulin-lysine N-methyltransferase: Camkmt (73582); [histone H4]-lysine20 N-methyltransferase PRDM6: Prdm6 (225518); [histone H3]-lysine4 N-trimethyltransferase PRDM7/9: Prdm9 (213389); [histone H3]-lysine9 N-methyltransferase: Prdm16 (70673).
Protein N6-methyl-L-lysine => Protein N6,N6-dimethyl-L-lysine. S-Adenosyl-L-methionine + Protein N6-methyl-L-lysine <=> S-Adenosyl-L-homocysteine + Protein N6,N6-dimethyl-L-lysine (R04866, EC 2.1.1.354, 2.1.1.355, 2.1.1.356, 2.1.1.357, 2.1.1.359, 2.1.1.360, 2.1.1.362, 2.1.1.370, 2.1.1.371, 2.1.1.60). Catalysed by [histone H3]-lysine4 N-trimethyltransferase ASH1L: Ash1l; [histone H3]-lysine4 N-trimethyltransferase MLL1: Kmt2a; [histone H3]-lysine4 N-trimethyltransferase MLL2: Kmt2d; [histone H3]-lysine4 N-trimethyltransferase MLL3: Kmt2c; [histone H3]-lysine4 N-trimethyltransferase MLL5: Kmt2e; [histone H3]-lysine9 N-trimethyltransferase SUV39H: Suv39h1, Suv39h2; [histone H3]-lysine9 N-trimethyltransferase EHMT: Ehmt2, Ehmt1; [histone H3]-lysine4 N-trimethyltransferase SETD1: Setd1b, Setd1a; [histone H3]-lysine36 N-trimethyltransferase: Setd2; [histone H3]-lysine36 N-dimethyltransferase NSD2: Nsd2; [histone H3]-lysine4 N-dimethyltransferase / [histone H3]-lysine27 N-dimethyltransferase: Nsd3; [histone H3]-lysine4/36 N-trimethyltransferase SMYD: Smyd1, Smyd2, Smyd3; [histone H3]-lysine79 N-trimethyltransferase: Dot1l; [histone H4]-N-methyl-L-lysine20 N-methyltransferase: Kmt5b (225888), Kmt5c (232811); [histone H3]-lysine27 N-trimethyltransferase EZH2: Ezh2; [histone H3]-lysine9 N-trimethyltransferase PRDM2: Prdm2; [histone H3]-lysine36 N-dimethyltransferase SETMAR: Setmar; [histone H3]-lysine4 N-trimethyltransferase MLL4: Kmt2b; [histone H3]-lysine36 N-dimethyltransferase NSD1: Nsd1; [histone H3]-lysine27 N-trimethyltransferase EZH1: Ezh1; [histone H3]-lysine9 N-trimethyltransferase SETDB2: Gm45935, Setdb2; calmodulin-lysine N-methyltransferase: Camkmt; [histone H3]-lysine4 N-trimethyltransferase PRDM7/9: Prdm9.
Protein N6,N6-dimethyl-L-lysine => Protein N6,N6,N6-trimethyl-L-lysine. S-Adenosyl-L-methionine + Protein N6,N6-dimethyl-L-lysine <=> S-Adenosyl-L-homocysteine + Protein N6,N6,N6-trimethyl-L-lysine (R04867, EC 2.1.1.354, 2.1.1.355, 2.1.1.356, 2.1.1.359, 2.1.1.360, 2.1.1.366, 2.1.1.60). Catalysed by [histone H3]-lysine4 N-trimethyltransferase ASH1L: Ash1l; [histone H3]-lysine4 N-trimethyltransferase MLL1: Kmt2a; [histone H3]-lysine4 N-trimethyltransferase MLL2: Kmt2d; [histone H3]-lysine4 N-trimethyltransferase MLL3: Kmt2c; [histone H3]-lysine4 N-trimethyltransferase MLL5: Kmt2e; [histone H3]-lysine9 N-trimethyltransferase SUV39H: Suv39h1, Suv39h2; [histone H3]-lysine9 N-trimethyltransferase EHMT: Ehmt2, Ehmt1; [histone H3]-N6,N6-dimethyl-lysine9 N-methyltransferase: Setdb1 (84505); [histone H3]-lysine4 N-trimethyltransferase SETD1: Setd1b, Setd1a; [histone H3]-lysine36 N-trimethyltransferase: Setd2; [histone H3]-lysine36 N-dimethyltransferase NSD2: Nsd2; [histone H3]-lysine4 N-dimethyltransferase / [histone H3]-lysine27 N-dimethyltransferase: Nsd3; [histone H3]-lysine4/36 N-trimethyltransferase SMYD: Smyd1, Smyd2, Smyd3; [histone H3]-lysine79 N-trimethyltransferase: Dot1l; [histone H3]-lysine27 N-trimethyltransferase EZH2: Ezh2; [histone H3]-lysine9 N-trimethyltransferase PRDM2: Prdm2; [histone H3]-lysine4 N-trimethyltransferase MLL4: Kmt2b; [histone H3]-lysine36 N-dimethyltransferase NSD1: Nsd1; [histone H3]-lysine27 N-trimethyltransferase EZH1: Ezh1; [histone H3]-lysine9 N-trimethyltransferase SETDB2: Gm45935, Setdb2; calmodulin-lysine N-methyltransferase: Camkmt; [histone H3]-lysine4 N-trimethyltransferase PRDM7/9: Prdm9.
N6,N6,N6-Trimethyl-L-lysine => (3S)-3-Hydroxy-N6,N6,N6-trimethyl-L-lysine. N6,N6,N6-Trimethyl-L-lysine + 2-Oxoglutarate + Oxygen <=> (3S)-3-Hydroxy-N6,N6,N6-trimethyl-L-lysine + Succinate + CO2 (R03451, EC 1.14.11.8). Catalysed by trimethyllysine dioxygenase: Tmlhe (192289).
4-Trimethylammoniobutanal => 4-Trimethylammoniobutanoate. 4-Trimethylammoniobutanal + NAD+ + H2O <=> 4-Trimethylammoniobutanoate + NADH + H+ (R03283, EC 1.2.1.3, 1.2.1.47). Catalysed by aldehyde dehydrogenase (NAD+): Aldh2 (11669), Aldh3a2 (11671), Aldh1b1 (72535); aldehyde dehydrogenase family 9 member A1: Aldh9a1 (56752); aldehyde dehydrogenase family 7 member A1: Aldh7a1.
4-Trimethylammoniobutanoate => Carnitine. 4-Trimethylammoniobutanoate + 2-Oxoglutarate + Oxygen <=> Carnitine + Succinate + CO2 (R02397, EC 1.14.11.1). Catalysed by gamma-butyrobetaine dioxygenase: Bbox1 (170442).

Compounds on the reference map, across all species:
Acetyl-CoA; 2-Oxoglutarate; Glycine; Succinate; L-Lysine; Thiamin diphosphate; Butanoyl-CoA; Acetoacetate; 2-Oxoadipate; Acetoacetyl-CoA; L-Pipecolate; 5-Aminopentanoate; N6-(L-1,3-Dicarboxypropyl)-L-lysine; (S)-2,3,4,5-Tetrahydropyridine-2-carboxylate; Carnitine; Glutarate; Glutaryl-CoA; D-Lysine; Crotonoyl-CoA; L-2-Aminoadipate; 5-Aminopentanamide; (R)-2-Hydroxyglutarate; (3S)-3,6-Diaminohexanoate; (S)-3-Hydroxybutanoyl-CoA; 4-Trimethylammoniobutanal; 4-Trimethylammoniobutanoate; (3S,5S)-3,5-Diaminohexanoate; Procollagen 5-hydroxy-L-lysine; (3S)-3-Hydroxy-N6,N6,N6-trimethyl-L-lysine; Cadaverine; Protein lysine; N6-Acetyl-L-lysine; 5-Acetamidopentanoate; (S)-2-Hydroxyglutarate; 6-Amino-2-oxohexanoate; 5-Oxopentanoate; 5-Phosphooxy-L-lysine; (S)-5-Amino-3-oxohexanoic acid; N6,N6,N6-Trimethyl-L-lysine; D-Lysopine; L-2-Aminoadipate 6-semialdehyde; Delta1-Piperideine-2-carboxylate; 5-(D-Galactosyloxy)-L-lysine-procollagen; (2R,5S)-2,5-Diaminohexanoate; L-3-Aminobutyryl-CoA; Protein N6-methyl-L-lysine; Protein N6,N6-dimethyl-L-lysine; Protein N6,N6,N6-trimethyl-L-lysine; 6-Acetamido-2-oxohexanoate; 2-Amino-5-oxohexanoate; [Dihydrolipoyllysine-residue succinyltransferase] S-glutaryldihydrolipoyllysine; 5-Aminopentanal; Enzyme N6-(lipoyl)lysine; Enzyme N6-(dihydrolipoyl)lysine; L-Hydroxylysine; 4-Carboxy-1-hydroxybutyryl-ThPP

Modules complete in this genome:
Lysine degradation, lysine => saccharopine => acetoacetyl-CoA (M00032)

Related pathways:
Citrate cycle (TCA cycle); Biotin metabolism

References:
Vaz FM and Wanders RJ. Carnitine biosynthesis in mammals. Biochem J 361:417-29 (2002) doi:10.1042/bj3610417
Large PJ and Robertson A. The route of lysine breakdown in Candida tropicalis. FEMS Microbiol Lett 66:209-13 (1991) PMID:1682209
